Organism: Aminipila luticellarii. Proteins placed by automatic annotation (unreviewed entries).

Member: phosphate propanoyltransferase (EC 2.3.1.222). Genes: pduL (EQM06_02120, A0A410PT17), pduL (EQM06_03520, A0A410PU20), pduL (EQM06_11360, A0A410PXQ8)
  propanoyl-CoA + phosphate = propanoyl phosphate + CoA [RHEA:28046]

Pathway: 1,2-propanediol degradation (polyol metabolism) in Aminipila luticellarii.
